Organism: Pseudomonas simiae. Proteins placed by automatic annotation (unreviewed entries).

Member: 3-hydroxyisobutyrate dehydrogenase (EC 1.1.1.31). Genes: PS417_23720 (A0A1N7UC09)
  3-hydroxy-2-methylpropanoate + NAD(+) = 2-methyl-3-oxopropanoate + NADH + H(+) [RHEA:17681]

Pathway: L-valine degradation (amino-acid degradation) in Pseudomonas simiae.
